Biosynthesis of ansamycins - Iamia majanohamensis
KEGG pathway ima01051
Organism: Iamia majanohamensis (Prokaryotes > Bacteria > Actinomycetota > Iamia)
Derived from the reference map by orthology, which does not show that the pathway is active here.
Class: Metabolism > Metabolism of terpenoids and polyketides

Reactions
* Aminofructose 6-phosphate => Iminoerythrose 4-phosphate. Aminofructose 6-phosphate + D-Ribose 5-phosphate <=> Iminoerythrose 4-phosphate + Sedoheptulose 7-phosphate (R06590, EC 2.2.1.1). Catalysed by transketolase: tkt (PO878_10670).
* AminoDAHP => AminoDHQ. AminoDAHP <=> AminoDHQ + Orthophosphate (R06592). Catalysed by 5-deoxy-5-amino-3-dehydroquinate synthase: PO878_11740.

Other genes on the map
* PO878_21170: bifunctional 3-(3-hydroxy-phenyl)propionate/3-hydroxycinnamic acid hydroxylase [K16022]
